UMP biosynthesis via de novo pathway in Pseudobutyrivibrio xylanivorans DSM 14809

Class: Pyrimidine metabolism. Proteins placed by automatic annotation (unreviewed entries).

Sub-pathway: (S)-dihydroorotate from bicarbonate
Step 1 of 3: carbamoyl-phosphate synthase (glutamine-hydrolyzing) (EC 6.3.5.5); glutaminase (EC 3.5.1.2). Genes: carA (SAMN02745725_00362, A0A1M6B7H3)
  hydrogencarbonate + L-glutamine + 2 ATP + H2O = carbamoyl phosphate + L-glutamate + 2 ADP + phosphate + 2 H(+) [RHEA:18633]
  L-glutamine + H2O = L-glutamate + NH4(+) [RHEA:15889]
Step 1 of 3: carbamoyl-phosphate synthase (glutamine-hydrolyzing) (EC 6.3.5.5); carbamoyl-phosphate synthase (ammonia) (EC 6.3.4.16). Genes: carB (SAMN02745725_00363, A0A1M6B7K9)
  hydrogencarbonate + L-glutamine + 2 ATP + H2O = carbamoyl phosphate + L-glutamate + 2 ADP + phosphate + 2 H(+) [RHEA:18633]
  hydrogencarbonate + NH4(+) + 2 ATP = carbamoyl phosphate + 2 ADP + phosphate + 2 H(+) [RHEA:18029]
Step 2 of 3: aspartate carbamoyltransferase (EC 2.1.3.2). Genes: pyrB (SAMN02745725_02368, A0A1M6IMR2)
  carbamoyl phosphate + L-aspartate = N-carbamoyl-L-aspartate + phosphate + H(+) [RHEA:20013]
Step 3 of 3: dihydroorotase (EC 3.5.2.3). Genes: pyrC (SAMN02745725_01660, A0A1M6G718)
  (S)-dihydroorotate + H2O = N-carbamoyl-L-aspartate + H(+) [RHEA:24296]

Sub-pathway: orotate from (S)-dihydroorotate (NAD(+) route)
Step 1 of 1: dihydroorotate dehydrogenase (NAD(+)) (EC 1.3.1.14). Genes: pyrD (SAMN02745725_01663, A0A1M6G7K8)
  (S)-dihydroorotate + NAD(+) = orotate + NADH + H(+) [RHEA:13513]
  (S)-dihydroorotate + A = orotate + AH2 [RHEA:18073]

Sub-pathway: UMP from orotate
Step 1 of 2: orotate phosphoribosyltransferase (EC 2.4.2.10). Genes: pyrE (SAMN02745725_01116, A0A1M6E0S8)
  orotidine 5'-phosphate + diphosphate = orotate + 5-phospho-alpha-D-ribose 1-diphosphate [RHEA:10380]
Step 2 of 2: orotidine-5'-phosphate decarboxylase (EC 4.1.1.23). Genes: pyrF (SAMN02745725_01661, A0A1M6G770)
  orotidine 5'-phosphate + H(+) = UMP + CO2 [RHEA:11596]

Not placed at a step:
Other members. Genes: pyrK (SAMN02745725_01662, A0A1M6G7D6)
